EMBL GEMs Nitrobacter vulgaris Ab1: Tyrosine, Tryptophan, and Phenylalanine Metabolism
Organism: Nitrobacter vulgaris Ab1
20 reactions and 20 genes.
The model file names no subsystems; reactions are grouped by the subsystem or pathway that their identifiers have in BiGG, VMH, KEGG or MetaCyc, so a group may be only a fragment of its pathway.

- D-Erythrose 4-phosphate + H2O + Phosphoenolpyruvate → 2-Dehydro-3-deoxy-D-arabino-heptonate 7-phosphate + Phosphate in the cytosol. 3-deoxy-D-arabino-heptulosonate 7-phosphate synthetase (EC 2.5.1.54), encoded by WP_079446269.1.
- 2-Dehydro-3-deoxy-D-arabino-heptonate 7-phosphate → 3-Dehydroquinate + Phosphate in the cytosol. 3-dehydroquinate synthase (EC 4.2.3.4), encoded by WP_079445464.1.
- 3-Dehydroquinate → 3-Dehydroshikimate + H2O in the cytosol. 3-dehydroquinate dehydratase, irreversible (EC 4.2.1.10), encoded by WP_079446879.1.
- 3-Dehydroshikimate + H+ + Nicotinamide adenine dinucleotide phosphate - reduced ⇌ Nicotinamide adenine dinucleotide phosphate + Shikimate in the cytosol. Shikimate dehydrogenase (EC 1.1.1.282), encoded by WP_079445885.1.
- ATP + Shikimate → ADP + H+ + Shikimate 5-phosphate in the cytosol. Shikimate kinase (EC 2.7.1.71), encoded by WP_079445463.1.
- Phosphoenolpyruvate + Shikimate 5-phosphate ⇌ 5-O-(1-Carboxyvinyl)-3-phosphoshikimate + Phosphate in the cytosol. 3-phosphoshikimate 1-carboxyvinyltransferase (EC 2.5.1.19), encoded by WP_087881082.1.
- 5-O-(1-Carboxyvinyl)-3-phosphoshikimate → Chorismate + Phosphate in the cytosol. Chorismate synthase (EC 4.2.3.5), encoded by WP_079445767.1.
- Chorismate + L-Glutamine → Anthranilate + L-Glutamate + H+ + Pyruvate in the cytosol. Anthranilate synthase (EC 4.1.3.27), encoded by WP_079447623.1.
- Anthranilate + 5-Phospho-alpha-D-ribose 1-diphosphate → Diphosphate + N-(5-Phospho-D-ribosyl)anthranilate in the cytosol. Anthranilate phosphoribosyltransferase (EC 2.4.2.18), encoded by WP_079446994.1 or WP_079447623.1.
- N-(5-Phospho-D-ribosyl)anthranilate → 1-(2-Carboxyphenylamino)-1-deoxy-D-ribulose 5-phosphate in the cytosol. Phosphoribosylanthranilate isomerase (irreversible) (EC 5.3.1.24), encoded by WP_079445110.1.
- 1-(2-Carboxyphenylamino)-1-deoxy-D-ribulose 5-phosphate + H+ → C'-(3-Indolyl)-glycerol 3-phosphate + CO2 + H2O in the cytosol. Indole-3-glycerol-phosphate synthase (EC 4.1.1.48), encoded by WP_079446995.1.
- C'-(3-Indolyl)-glycerol 3-phosphate + L-Serine → Glyceraldehyde 3-phosphate + H2O + L-Tryptophan in the cytosol. Tryptophan synthase (indoleglycerol phosphate) (EC 4.2.1.20), encoded by WP_079445108.1 and WP_079445109.1.
- C'-(3-Indolyl)-glycerol 3-phosphate → Glyceraldehyde 3-phosphate + Indole in the cytosol. Tryptophan synthase (indoleglycerol phosphate) (EC 4.2.1.20), encoded by WP_079445108.1.
- Indole + L-Serine → H2O + L-Tryptophan in the cytosol. Tryptophan synthase (indole) (EC 4.2.1.20), encoded by WP_079445109.1.
- 2-Oxoglutarate + L-Phenylalanine ⇌ L-Glutamate + Phenylpyruvate in the cytosol. Phenylalanine transaminase (EC 2.6.1.9), encoded by WP_079445177.1 or WP_079445787.1 or WP_079445918.1 or WP_087881129.1.
- 2-Oxoglutarate + L-Tyrosine ⇌ 3-(4-Hydroxyphenyl)pyruvate + L-Glutamate in the cytosol. Tyrosine transaminase (EC 2.6.1.1, 2.6.1.5, 2.6.1.57), encoded by WP_079445177.1 or WP_079445787.1 or WP_079445918.1 or WP_087881129.1.
- Coenzyme A + Phenylpyruvate + Ferredoxin (oxidized form 4:2) ⇌ CO2 + H+ + Phenylacetyl-CoA + Ferredoxin (reduced form 4:2) in the cytosol. Indolepyruvate ferredoxin oxidoreductase (phenylpyvurate), no gene assigned.
- Chorismate → Prephenate in the cytosol. Chorismate mutase (EC 5.4.99.5), encoded by WP_079445732.1.
- Nicotinamide adenine dinucleotide + Prephenate → 3-(4-Hydroxyphenyl)pyruvate + CO2 + Nicotinamide adenine dinucleotide - reduced in the cytosol. Prephenate dehydrogenase (EC 1.3.1.12), encoded by WP_079445731.1 or WP_087881082.1.
- H+ + Prephenate → CO2 + H2O + Phenylpyruvate in the cytosol. Prephenate dehydratase (EC 4.2.1.91), encoded by WP_079445345.1 or WP_079445732.1.